A KEGG organism pathway
Organism: Streptomyces tubbatahanensis (Prokaryotes > Bacteria > Actinomycetota > Streptomyces)
Derived from the reference map by orthology, which does not show that the pathway is active here.

[Reactions]
  Anthranilate => Anthraniloyl-CoA. ATP + Anthranilate + CoA <=> AMP + Diphosphate + Anthraniloyl-CoA (R00982, EC 6.2.1.32). Catalysed by 2-aminobenzoate-CoA ligase: MMF93_25925.
  Anthraniloyl-CoA => 2-Amino-5-oxocyclohex-1-enecarbonyl-CoA. Anthraniloyl-CoA + Oxygen + 2 NADH + 2 H+ <=> 2-Amino-5-oxocyclohex-1-enecarbonyl-CoA + H2O + 2 NAD+ (R03998, EC 1.14.13.40). Catalysed by anthraniloyl-CoA monooxygenase: MMF93_25910.
  Anthraniloyl-CoA => 2-Amino-5-oxocyclohex-1-enecarbonyl-CoA. Anthraniloyl-CoA + Oxygen + 2 NADPH + 2 H+ <=> 2-Amino-5-oxocyclohex-1-enecarbonyl-CoA + H2O + 2 NADP+ (R03999, EC 1.14.13.40). Catalysed by anthraniloyl-CoA monooxygenase: MMF93_25910.
  Benzoyl phosphate => Benzoate. Benzoyl phosphate + H2O <=> Benzoate + Orthophosphate (R01421, EC 3.6.1.7). Catalysed by acylphosphatase: MMF93_24415, MMF93_26430.
  Phenol => 4-Hydroxybenzoate. 4-Hydroxybenzoate <=> Phenol + CO2 (R01238, EC 4.1.1.61). Catalysed by flavin prenyltransferase: MMF93_19055.
  Crotonoyl-CoA => (S)-3-Hydroxybutanoyl-CoA. (S)-3-Hydroxybutanoyl-CoA <=> Crotonoyl-CoA + H2O (R03026, EC 4.2.1.17). Catalysed by enoyl-CoA hydratase: MMF93_23410.
  Benzamide => Benzoate. Benzamide + H2O <=> Benzoate + Ammonia (R05590, EC 3.5.1.4). Catalysed by amidase: MMF93_31625, MMF93_00970, MMF93_02315, MMF93_20625.
  2-Pyrone-4,6-dicarboxylate => (1E)-4-Oxobut-1-ene-1,2,4-tricarboxylate. 2-Pyrone-4,6-dicarboxylate + H2O <=> (1E)-4-Oxobut-1-ene-1,2,4-tricarboxylate (R04277, EC 3.1.1.57). Catalysed by 2-pyrone-4,6-dicarboxylate lactonase: MMF93_31845.

This pathway is Aminobenzoate degradation - Streptomyces tubbatahanensis.
KEGG pathway stub00627
Class: Metabolism > Xenobiotics biodegradation and metabolism
